Organism: Mangrovihabitans endophyticus. Proteins placed by automatic annotation (unreviewed entries).

Sub-pathway: carbamoyl phosphate from L-arginine
Step 1 of 2: arginine deiminase (EC 3.5.3.6). Genes: arcA (GCM10012284_29750, A0A8J3FP98)
  L-arginine + H2O = L-citrulline + NH4(+) [RHEA:19597]

Pathway: L-arginine degradation via ADI pathway (amino-acid degradation) in Mangrovihabitans endophyticus.
